Gut microbiome atlas model msp_0740: Nicotinate and nicotinamide metabolism
Organism: unclassified Lachnospiraceae (metagenomic species pangenome msp_0740)
13 reactions.
The model file names no subsystems; reactions are grouped by the subsystem or pathway that their identifiers have in BiGG, VMH, KEGG or MetaCyc, so a group may be only a fragment of its pathway.

1. ATP:NAD+ 2'-phosphotransferase (rxn00077), EC 2.7.1.23
   ATP + NAD → NADP + ADP  (cytosol)

2. ATP:nicotinamide-nucleotide adenylyltransferase (rxn00105), EC 2.7.7.1, 2.7.7.18
   ATP + Nicotinamide ribonucleotide ⇌ NAD + PPi  (cytosol)

3. nicotinate:NADP+ 6-oxidoreductase (hydroxylating) (rxn01261), EC 1.17.1.5
   NADPH + H+ + 6-Hydroxynicotinate → H2O + NADP + Niacin  (cytosol)

4. Nicotinate D-ribonucleotide:pyrophosphate phosphoribosyltransferase (rxn01265), EC 2.4.2.11
   PPi + Nicotinate ribonucleotide ⇌ H+ + PRPP + Niacin  (cytosol)

5. Nicotinate D-ribonucleoside:orthophosphate ribosyltransferase (rxn01647), EC 2.4.2.1
   Phosphate + Nicotinate D-ribonucleoside ⇌ Niacin + Ribose 1-phosphate  (cytosol)

6. N-Ribosylnicotinamide:orthophosphate ribosyltransferase (rxn01646), EC 2.4.2.1
   Phosphate + N-Ribosylnicotinamide ⇌ Nicotinamide + Ribose 1-phosphate  (cytosol)

7. Nicotinamide amidohydrolase (rxn00938), EC 3.5.1.19
   H2O + Nicotinamide → NH3 + Niacin  (cytosol)

8. Nicotinamide-D-ribonucleotide amidohydrolase (rxn01669), EC 3.5.1.42
   H2O + Nicotinamide ribonucleotide → NH3 + Nicotinate ribonucleotide  (cytosol)

9. ATP:nicotinamide-nucleotide adenylyltransferase (rxn02155), EC 2.7.7.1, 2.7.7.18
   ATP + Nicotinate ribonucleotide ⇌ PPi + Deamido-NAD  (cytosol)

10. Deamido-NAD+:L-glutamine amido-ligase (AMP-forming) (rxn00190), EC 6.3.5.1
   H2O + ATP + L-Glutamine + Deamido-NAD → NAD + PPi + AMP + L-Glutamate  (cytosol)

11. Nicotinate D-ribonucleotide phosphohydrolase (rxn02400), EC 3.1.3.5
   H2O + Nicotinate ribonucleotide → Phosphate + H+ + Nicotinate D-ribonucleoside  (cytosol)

12. Nicotinamide ribonucleotide phosphohydrolase (rxn01670), EC 3.1.3.5
   H2O + Nicotinamide ribonucleotide → Phosphate + H+ + N-Ribosylnicotinamide  (cytosol)

13. N-Ribosylnicotinamide ribohydrolase (rxn00942), EC 3.2.2.1
   H2O + N-Ribosylnicotinamide → H+ + D-Ribose + Nicotinamide  (cytosol)